KDO(2)-lipid A biosynthesis in Roseateles chitinivorans

Class: Glycolipid biosynthesis. Proteins placed by automatic annotation (unreviewed entries).

Other members. Genes: acpP (CS062_01170, A0A2G9CFP1)
